Folate biosynthesis - Thermosipho africanus
KEGG pathway taf00790
Organism: Thermosipho africanus (Prokaryotes > Bacteria > Thermotogota > Thermosipho)
Derived from the reference map by orthology, which does not show that the pathway is active here.
Class: Metabolism > Metabolism of cofactors and vitamins

## Tetrahydrofolate biosynthesis, GTP => THF (module M00126, partly present)
Step 1: GTP => Formamidopyrimidine nucleoside triphosphate. GTP + H2O <=> Formamidopyrimidine nucleoside triphosphate (R00428, EC 3.5.4.16). Catalysed by GTP cyclohydrolase IB: THA_1366.
Step 2: Formamidopyrimidine nucleoside triphosphate => 2,5-Diaminopyrimidine nucleoside triphosphate. Formamidopyrimidine nucleoside triphosphate + H2O <=> 2,5-Diaminopyrimidine nucleoside triphosphate + Formate (R05046, EC 3.5.4.16). Catalysed by GTP cyclohydrolase IB: THA_1366.
Step 3: 2,5-Diaminopyrimidine nucleoside triphosphate <=> 2,5-Diamino-6-(5'-triphosphoryl-3',4'-trihydroxy-2'-oxopentyl)-amino-4-oxopyrimidine (R05048, EC 3.5.4.16). Catalysed by GTP cyclohydrolase IB: THA_1366.
Step 4: 2,5-Diamino-6-(5'-triphosphoryl-3',4'-trihydroxy-2'-oxopentyl)-amino-4-oxopyrimidine => 7,8-Dihydroneopterin 3'-triphosphate. 7,8-Dihydroneopterin 3'-triphosphate + H2O <=> 2,5-Diamino-6-(5'-triphosphoryl-3',4'-trihydroxy-2'-oxopentyl)-amino-4-oxopyrimidine (R04639, EC 3.5.4.16). Catalysed by GTP cyclohydrolase IB: THA_1366.
Step 5: 7,8-Dihydroneopterin 3'-triphosphate => Dihydroneopterin phosphate. Reaction R04638. No gene is listed for this step.
Step 6: Dihydroneopterin phosphate => 7,8-Dihydroneopterin. Reaction R04621. No gene is listed for this step.
  Alternative to steps 5-6: 7,8-Dihydroneopterin 3'-triphosphate => 7,8-Dihydroneopterin. 7,8-Dihydroneopterin 3'-triphosphate + 3 H2O <=> 7,8-Dihydroneopterin + 3 Orthophosphate (R04620, EC 3.1.3.1). Catalysed by alkaline phosphatase: THA_489, THA_825.
Step 7: 7,8-Dihydroneopterin => 6-(Hydroxymethyl)-7,8-dihydropterin. 7,8-Dihydroneopterin <=> Glycolaldehyde + 6-(Hydroxymethyl)-7,8-dihydropterin (R03504, EC 4.1.2.25). Catalysed by dihydroneopterin aldolase / 2-amino-4-hydroxy-6-hydroxymethyldihydropteridine diphosphokinase: THA_158.
Step 8: 6-(Hydroxymethyl)-7,8-dihydropterin => 6-Hydroxymethyl-7,8-dihydropterin diphosphate. ATP + 6-(Hydroxymethyl)-7,8-dihydropterin <=> AMP + 6-Hydroxymethyl-7,8-dihydropterin diphosphate (R03503, EC 2.7.6.3). Catalysed by dihydroneopterin aldolase / 2-amino-4-hydroxy-6-hydroxymethyldihydropteridine diphosphokinase: THA_158.
Step 9: From the product of step 7: 6-(Hydroxymethyl)-7,8-dihydropterin => Dihydropteroate. 6-(Hydroxymethyl)-7,8-dihydropterin + 4-Aminobenzoate <=> Dihydropteroate + H2O (R03066, EC 2.5.1.15). Catalysed by dihydropteroate synthase: folP (THA_1125).
Step 10: From the product of step 8: 6-Hydroxymethyl-7,8-dihydropterin diphosphate => Dihydropteroate. 6-Hydroxymethyl-7,8-dihydropterin diphosphate + 4-Aminobenzoate <=> Diphosphate + Dihydropteroate (R03067, EC 2.5.1.15). Catalysed by dihydropteroate synthase: folP.
Step 11: Dihydropteroate => Dihydrofolate. ATP + Dihydropteroate + L-Glutamate <=> ADP + Orthophosphate + Dihydrofolate (R02237, EC 6.3.2.12, 6.3.2.17). Catalysed by dihydrofolate synthase / folylpolyglutamate synthase: THA_1900.
Step 12: Dihydrofolate <=> Tetrahydrofolate. Tetrahydrofolate + NAD+ <=> Dihydrofolate + NADH + H+ (R00936, EC 1.5.1.3). Catalysed by dihydrofolate reductase: folA (THA_624). Alternatively: Tetrahydrofolate + NADP+ <=> Dihydrofolate + NADPH + H+ (R00939, EC 1.5.1.3). Catalysed by dihydrofolate reductase: folA.

## Further reactions
  GTP => 2,5-Diamino-6-(5-phospho-D-ribosylamino)pyrimidin-4(3H)-one. GTP + 4 H2O <=> Formate + 2,5-Diamino-6-(5-phospho-D-ribosylamino)pyrimidin-4(3H)-one + 2 Orthophosphate (R00425, EC 3.5.4.25). Catalysed by 3,4-dihydroxy 2-butanone 4-phosphate synthase / GTP cyclohydrolase II: ribB (THA_260).
  7,8-Dihydroneopterin 3'-triphosphate => 6-Carboxy-5,6,7,8-tetrahydropterin. 7,8-Dihydroneopterin 3'-triphosphate + H2O <=> 6-Carboxy-5,6,7,8-tetrahydropterin + Acetaldehyde + Triphosphate (R09959, EC 4.1.2.50). Catalysed by 6-pyruvoyltetrahydropterin/6-carboxytetrahydropterin synthase: queD (THA_1600).
  7,8-Dihydroneopterin 3'-triphosphate => 6-Pyruvoyltetrahydropterin. 7,8-Dihydroneopterin 3'-triphosphate <=> 6-Pyruvoyltetrahydropterin + Triphosphate (R04286, EC 4.2.3.12). Catalysed by 6-pyruvoyltetrahydropterin/6-carboxytetrahydropterin synthase: queD.
  4-(beta-D-Ribofuranosyl)aniline 5'-phosphate + 6-Hydroxymethyl-7,8-dihydropterin diphosphate => N-[(7,8-Dihydropterin-6-yl)methyl]-4-(beta-D-ribofuranosyl)aniline 5'-phosphate. 6-Hydroxymethyl-7,8-dihydropterin diphosphate + 4-(beta-D-Ribofuranosyl)aniline 5'-phosphate <=> N-[(7,8-Dihydropterin-6-yl)methyl]-4-(beta-D-ribofuranosyl)aniline 5'-phosphate + Diphosphate (R10339, EC 2.5.1.105). Catalysed by 7,8-dihydropterin-6-yl-methyl-4-(beta-D-ribofuranosyl)aminobenzene 5'-phosphate synthase: THA_1480.
  Dihydrofolate <=> Folate. Dihydrofolate + NAD+ <=> Folate + NADH + H+ (R02235, EC 1.5.1.3). Catalysed by dihydrofolate reductase: folA.
  Folate => Tetrahydrofolate. Tetrahydrofolate + 2 NAD+ <=> Folate + 2 NADH + 2 H+ (R00937, EC 1.5.1.3). Catalysed by dihydrofolate reductase: folA.
  Tetrahydrofolate <=> THF-L-glutamate. ATP + Tetrahydrofolate + L-Glutamate <=> ADP + Orthophosphate + THF-L-glutamate (R00942, EC 6.3.2.17). Catalysed by dihydrofolate synthase / folylpolyglutamate synthase: THA_1900.
  Folate => Tetrahydrofolate. Tetrahydrofolate + 2 NADP+ <=> Folate + 2 NADPH + 2 H+ (R00940, EC 1.5.1.3). Catalysed by dihydrofolate reductase: folA.
  Dihydrofolate <=> Folate. Dihydrofolate + NADP+ <=> Folate + NADPH + H+ (R02236, EC 1.5.1.3). Catalysed by dihydrofolate reductase: folA.
  7,8-Dihydrobiopterin => Tetrahydrobiopterin. Tetrahydrobiopterin + NADP+ <=> 7,8-Dihydrobiopterin + NADPH + H+ (R11765, EC 1.5.1.3). Catalysed by dihydrofolate reductase: folA.
  Molybdoenzyme molybdenum cofactor => Cytidylyl molybdenum cofactor. Molybdoenzyme molybdenum cofactor + CTP <=> Cytidylyl molybdenum cofactor + Diphosphate (R11582, EC 2.7.7.76). Catalysed by molybdenum cofactor cytidylyltransferase: THA_1488.
  THF-polyglutamate <=> THF-polyglutamate. ATP + THF-polyglutamate(n) + L-Glutamate <=> ADP + Orthophosphate + THF-polyglutamate(n+1) (R04241, EC 6.3.2.17). Catalysed by dihydrofolate synthase / folylpolyglutamate synthase: THA_1900.
